Organism: Gluconobacter roseus NBRC 3990. Proteins placed by automatic annotation (unreviewed entries).

Sub-pathway: 7,8-diaminononanoate from 8-amino-7-oxononanoate (SAM route)
Step 1 of 1: adenosylmethionine--8-amino-7-oxononanoate transaminase (EC 2.6.1.62). Genes: bioA (GRO01_19510, A0A4Y3M713)
  (8S)-8-amino-7-oxononanoate + S-adenosyl-L-methionine = S-adenosyl-4-methylsulfanyl-2-oxobutanoate + (7R,8S)-7,8-diammoniononanoate [RHEA:16861]

Sub-pathway: biotin from 7,8-diaminononanoate
Step 1 of 2: dethiobiotin synthase (EC 6.3.3.3). Genes: bioD (GRO01_19470, A0A4Y3MAS5)
  (7R,8S)-7,8-diammoniononanoate + CO2 + ATP = (4R,5S)-dethiobiotin + ADP + phosphate + 3 H(+) [RHEA:15805]
Step 2 of 2: biotin synthase (EC 2.8.1.6). Genes: bioB (GRO01_07330, A0A4Y3M464)
  (4R,5S)-dethiobiotin + (sulfur carrier)-SH + 2 reduced [2Fe-2S]-[ferredoxin] + 2 S-adenosyl-L-methionine = (sulfur carrier)-H + biotin + 2 5'-deoxyadenosine + 2 L-methionine + 2 oxidized [2Fe-2S]-[ferredoxin] [RHEA:22060]

Pathway: biotin biosynthesis (cofactor biosynthesis) in Gluconobacter roseus NBRC 3990.
